Alpha-ribazole biosynthesis in Niastella caeni

Class: Nucleoside biosynthesis. Proteins placed by automatic annotation (unreviewed entries).

Sub-pathway: alpha-ribazole from 5,6-dimethylbenzimidazole
Step 1 of 2: nicotinate-nucleotide--dimethylbenzimidazole phosphoribosyltransferase (EC 2.4.2.21). Genes: cobT (FAM09_05005, A0A4S8I2D9)
  5,6-dimethylbenzimidazole + nicotinate beta-D-ribonucleotide = alpha-ribazole 5'-phosphate + nicotinate + H(+) [RHEA:11196]
